Pathway: Aldosterone synthesis and secretion - Tachyglossus aculeatus (Australian echidna)
KEGG pathway tacu04925
Organism: Tachyglossus aculeatus (Australian echidna) (Eukaryotes > Animals > Mammals > Monotremata)
Genes are placed on KEGG's reference pathway by orthology. The organism may not use every step.
Only part of this genome's gene assignments is listed here.
Class: Organismal Systems > Endocrine system

Aldosterone is a steroid hormone synthesized in and secreted from the outer layer of the adrenal cortex, the zona glomerulosa. Aldosterone plays an important role in the regulation of systemic blood pressure through the absorption of sodium and water. Angiotensin II (Ang II), potassium (K+) and adrenocorticotropin (ACTH) are the main extracellular stimuli which regulate aldosterone secretion. These physiological agonists all converge on two major intracellular signaling pathways: calcium (Ca2+) mobilization and an increase in cAMP production. The increase in cytosolic calcium levels activates calcium/calmodulin- dependent protein kinases (CaMK), and the increased cAMP levels stimulate the activity of cAMP-dependent protein kinase, or protein kinase A (PKA). The activated CaMK, and possibly PKA, activates transcription factors (NURR1 and NGF1B, CREB) to induce StAR and CYP11B2 expression, the early and late rate- limiting steps in aldosterone biosynthesis, respectively, thereby stimulating aldosterone secretion.

Interactions and regulation (reference wiring, genes placed by orthology):
AGT activates AGTR1.
AGTR1 activates GNAQ/GNA11/119946744 [GNA11].
GNAQ/GNA11/119946744 [GNA11] activates PLCB2 group (PLCB2, PLCB1, PLCB4, PLCB3).
PLCB2 group activates D-myo-Inositol 1,4,5-trisphosphate and Diacylglycerol.
PLCB2 group indirectly inhibits KCNK3/KCNK9.
D-myo-Inositol 1,4,5-trisphosphate activates ITPR1/ITPR2/ITPR3.
Diacylglycerol activates PRKCA group (PRKCA, PRKCB, PRKCG, PRKCE).
PRKCA group acts indirectly on PRKD1/PRKD2/PRKD3 (phosphorylation).
PRKD1/PRKD2/PRKD3 activates the complex of ATF1 + CREB1 group (CREB1, ATF2, ATF4, CREB3, CREB3L2, CREB3L1, CREB3L4, CREB3L3, CREB5, ATF6B) by phosphorylation.
Calcium cation activates CALM1 group (CALM1, CALM2, CALM3, CALML4, 119920928 [CALM], 119921013 [CALM]).
CALM1 group activates CAMK1D group (CAMK1D, CAMK1G, CAMK1, CAMK2A, CAMK2G, CAMK2B, CAMK2D, CAMK4, 119919524 [CAMK4]).
CAMK1D group activates the complex of ATF1 + CREB1 group by phosphorylation.
NR4A2 induces expression of STAR.
NR4A1 induces expression of STAR.
CREB1 group induces expression of STAR.
NPPB/NPPA activates NPR1.
NPR1 activates 3',5'-Cyclic GMP.
3',5'-Cyclic GMP activates PDE2A.
ADCY1 group (ADCY1, ADCY2, ADCY3, ADCY4, ADCY5, ADCY6, ADCY7, ADCY8, ADCY9) activates 3',5'-Cyclic AMP.
3',5'-Cyclic AMP activates PRKACB/PRKACA.
PRKACB/PRKACA activates the complex of ATF1 + CREB1 group by phosphorylation.

Genes:
HSD3B2 (119938651): 3beta-hydroxy-Delta5-steroid dehydrogenase / steroid Delta-isomerase [K00070; EC 1.1.1.145, 5.3.3.1]
119939372: cholesterol monooxygenase (side-chain-cleaving) [K00498; EC 1.14.15.6]
119947396: steroid 21-monooxygenase [K00513; EC 1.14.14.16]
ATP1A1 (119938023): sodium/potassium-transporting ATPase subunit alpha [K01539; EC 7.2.2.13]
ATP1A3 (119946036): sodium/potassium-transporting ATPase subunit alpha [K01539; EC 7.2.2.13]
119947389: sodium/potassium-transporting ATPase subunit alpha [K01539; EC 7.2.2.13]
119947390: sodium/potassium-transporting ATPase subunit alpha [K01539; EC 7.2.2.13]
ATP1B3 (119925146): sodium/potassium-transporting ATPase subunit beta [K01540]
ATP1B4 (119930056): sodium/potassium-transporting ATPase subunit beta [K01540]
ATP1B1 (119937940): sodium/potassium-transporting ATPase subunit beta [K01540]
119920928: calmodulin [K02183]
119921013: calmodulin [K02183]
CALM1 (119927533): calmodulin [K02183]
CALM2 (119932203): calmodulin [K02183]
CALM3 (119945714): calmodulin [K02183]
CALML4 (119945936): calmodulin [K02183]
PRKCA (119937530): classical protein kinase C alpha type [K02677; EC 2.7.11.13]
AGTR1 (119933080): angiotensin II receptor type 1 [K04166]
MC2R (119928746): melanocortin 2 receptor [K04200]
PRKACB (119927388): protein kinase A [K04345; EC 2.7.11.11]
PRKACA (119950232): protein kinase A [K04345; EC 2.7.11.11]
ATF4 (119937182): cyclic AMP-dependent transcription factor ATF-4 [K04374]
ATF2 (119932164): cyclic AMP-dependent transcription factor ATF-2 [K04450]
NR4A1 (119933278): nuclear receptor subfamily 4 group A member 1 [K04465]
CAMK2A (119919699): calcium/calmodulin-dependent protein kinase (CaM kinase) II [K04515; EC 2.7.11.17]
CAMK2G (119925404): calcium/calmodulin-dependent protein kinase (CaM kinase) II [K04515; EC 2.7.11.17]
CAMK2B (119935067): calcium/calmodulin-dependent protein kinase (CaM kinase) II [K04515; EC 2.7.11.17]
CAMK2D (119935597): calcium/calmodulin-dependent protein kinase (CaM kinase) II [K04515; EC 2.7.11.17]
GNAQ (119947837): guanine nucleotide-binding protein G(q) subunit alpha [K04634]
GNA11 (119919420): guanine nucleotide-binding protein subunit alpha-11 [K04635]
119946744: guanine nucleotide-binding protein subunit alpha-11 [K04635]
CACNA1C (119946470): voltage-dependent calcium channel L type alpha-1C [K04850]
CACNA1D (119919957): voltage-dependent calcium channel L type alpha-1D [K04851]
CACNA1F (119929550): voltage-dependent calcium channel L type alpha-1F [K04853]
CACNA1G (119937475): voltage-dependent calcium channel T type alpha-1G [K04854]
119942157: voltage-dependent calcium channel T type alpha-1H [K04855]
CACNA1I (119936626): voltage-dependent calcium channel T type alpha-1I [K04856]
CACNA1S (119930412): voltage-dependent calcium channel L type alpha-1S [K04857]
KCNK3 (119932018): potassium channel subfamily K member 3 [K04914]
KCNK9 (119939948): potassium channel subfamily K member 9 [K04919]
ITPR1 (119950461): inositol 1,4,5-triphosphate receptor type 1 [K04958]
ITPR2 (119940443): inositol 1,4,5-triphosphate receptor type 2 [K04959]
ITPR3 (119930914): inositol 1,4,5-triphosphate receptor type 3 [K04960]
KCNJ5 (119935218): potassium inwardly-rectifying channel subfamily J member 5 [K04999]
ATP2B2 (119919717): P-type Ca2+ transporter type 2B [K05850; EC 7.2.2.10]
119928895: P-type Ca2+ transporter type 2B [K05850; EC 7.2.2.10]
ATP2B3 (119929490): P-type Ca2+ transporter type 2B [K05850; EC 7.2.2.10]
ATP2B4 (119930391): P-type Ca2+ transporter type 2B [K05850; EC 7.2.2.10]
ATP2B1 (119936532): P-type Ca2+ transporter type 2B [K05850; EC 7.2.2.10]
PLCB2 (119920804): phosphatidylinositol phospholipase C, beta [K05858; EC 3.1.4.11]
PLCB1 (119932112): phosphatidylinositol phospholipase C, beta [K05858; EC 3.1.4.11]
PLCB4 (119932274): phosphatidylinositol phospholipase C, beta [K05858; EC 3.1.4.11]
PLCB3 (119943647): phosphatidylinositol phospholipase C, beta [K05858; EC 3.1.4.11]
119919524: calcium/calmodulin-dependent protein kinase IV [K05869; EC 2.7.11.17]
CAMK4 (119948853): calcium/calmodulin-dependent protein kinase IV [K05869; EC 2.7.11.17]
CREB1 (119945405): cyclic AMP-responsive element-binding protein 1 [K05870]
PRKD1 (119936998): protein kinase D [K06070; EC 2.7.11.13]
PRKD2 (119945694): protein kinase D [K06070; EC 2.7.11.13]
PRKD3 (119950135): protein kinase D [K06070; EC 2.7.11.13]
LIPE (119945933): hormone-sensitive lipase [K07188; EC 3.1.1.79]
ADCY1 (119940015): adenylate cyclase 1 [K08041; EC 4.6.1.1]
ADCY2 (119948923): adenylate cyclase 2 [K08042; EC 4.6.1.1]
ADCY3 (119949275): adenylate cyclase 3 [K08043; EC 4.6.1.1]
ADCY4 (119920895): adenylate cyclase 4 [K08044; EC 4.6.1.1]
ADCY5 (119932261): adenylate cyclase 5 [K08045; EC 4.6.1.1]
ADCY6 (119933229): adenylate cyclase 6 [K08046; EC 4.6.1.1]
ADCY7 (119934308): adenylate cyclase 7 [K08047; EC 4.6.1.1]
ADCY8 (119940268): adenylate cyclase 8 [K08048; EC 4.6.1.1]
ADCY9 (119942302): adenylate cyclase 9 [K08049; EC 4.6.1.1]
NR4A2 (119932242): nuclear receptor subfamily 4 group A member 2 [K08558]
CAMK1D (119920779): calcium/calmodulin-dependent protein kinase I [K08794; EC 2.7.11.17]
CAMK1G (119930954): calcium/calmodulin-dependent protein kinase I [K08794; EC 2.7.11.17]
CAMK1 (119950540): calcium/calmodulin-dependent protein kinase I [K08794; EC 2.7.11.17]
CREB5 (119944930): cyclic AMP-responsive element-binding protein 5 [K09047]
CREB3 (119922901): cyclic AMP-responsive element-binding protein 3 [K09048]
CREB3L2 (119933643): cyclic AMP-responsive element-binding protein 3 [K09048]
CREB3L1 (119943363): cyclic AMP-responsive element-binding protein 3 [K09048]
CREB3L4 (119947006): cyclic AMP-responsive element-binding protein 3 [K09048]
CREB3L3 (119949635): cyclic AMP-responsive element-binding protein 3 [K09048]
ATF6B (119947052): cyclic AMP-dependent transcription factor ATF-6 beta [K09049]
ATF1 (119933259): activating transcription factor 1 [K09053]
AGT (119941032): angiotensinogen [K09821]
NPR1 (119947358): atrial natriuretic peptide receptor 1 [K12323; EC 4.6.1.2]
NPPB (119928642): natriuretic peptide A [K12334]
NPPA (119928714): natriuretic peptide A [K12334]
LDLR (119949205): low-density lipoprotein receptor [K12473]
DAGLB (119942736): sn1-specific diacylglycerol lipase [K13806; EC 3.1.1.116]
DAGLA (119943367): sn1-specific diacylglycerol lipase [K13806; EC 3.1.1.116]
SCARB1 (119941833): scavenger receptor class B, member 1 [K13885]
ORAI1 (119942380): calcium release-activated calcium channel protein 1 [K16056]
STAR (119928196): steroidogenic acute regulatory protein, mitochondrial [K16931]
PRKCE (119932187): novel protein kinase C epsilon type [K18050; EC 2.7.11.13]
PDE2A (119945487): cGMP-dependent 3',5'-cyclic phosphodiesterase [K18283; EC 3.1.4.17]
PRKCB (119941816): classical protein kinase C beta type [K19662; EC 2.7.11.13]
PRKCG (119933556): classical protein kinase C gamma type [K19663; EC 2.7.11.13]
